Beta-alanine biosynthesis in Chaetops frenatus

Class: Amino-acid biosynthesis. Proteins placed by automatic annotation (unreviewed entries).

Member: dihydropyrimidine dehydrogenase (NADP(+)) (EC 1.3.1.2). Genes: Dpyd (CHAFRE_R06903, A0A7L3E086)
  5,6-dihydrouracil + NADP(+) = uracil + NADPH + H(+) [RHEA:18093]
  5,6-dihydrothymine + NADP(+) = thymine + NADPH + H(+) [RHEA:58284]
